MapMan bin: Polyamine metabolism > polyamine conjugation
Species: Zea mays
Database: MapMan bin assignment (MapMan store resource 537)
Identifier: 8.4
Parent bin: Polyamine metabolism
Child terms with annotated genes: Polyamine metabolism > polyamine conjugation > polyamine N-acetyltransferase (NATA) (2)

Polyamine metabolism > polyamine conjugation > polyamine N-acetyltransferase (NATA) (2):
LOC100193115 LOC100216560
